A KEGG organism pathway
Organism: Neisseria gonorrhoeae NCCP11945 (Prokaryotes > Bacteria > Betaproteobacteria > Neisseria)
The steps and any description are KEGG's general ones. This genome's genes are matched to them by orthology.

Genes:
* NGK_0580: RecJ [K07462; EC 3.1.-.-]
* NGK_1037: SsbB [K03111]
* NGK_0755: putative single-stranded DNA binding protein [K03111]
* NGK_1791: RecO [K03584]
* NGK_1111: putative recombination protein [K06187]
* NGK_1138: recombinase A [K03553]
* NGK_2570: PolA [K02335; EC 2.7.7.7]
* NGK_2129: Holliday junction DNA helicase motor protein [K03550]
* NGK_1118: Holliday junction DNA helicase RuvB [K03551; EC 5.6.2.4]
* NGK_0205: Holliday junction resolvase [K01159; EC 3.1.21.10]
* NGK_0162: RecG [K03655; EC 5.6.2.4]
* NGK_0528: putative exodeoxyribonuclease [K03582; EC 3.1.11.5]
* NGK_1603: putative exodeoxyribonuclease V [K03583; EC 3.1.11.5]
* NGK_1106: RecD [K03581; EC 3.1.11.5]
* NGK_0113: putative DNA polymerase III, alpha subunit [K02337; EC 2.7.7.7]
* NGK_0002: DNA polymerase III subunit beta [K02338; EC 2.7.7.7]
* NGK_0003: DNA polymerase III subunit beta [K02338; EC 2.7.7.7]
* NGK_1135: DNA polymerase III subunits gamma and tau [K02343; EC 2.7.7.7]
* NGK_0430: DNA polymerase III subunit delta [K02340; EC 2.7.7.7]
* NGK_0504: DNA polymerase III subunit delta [K02341; EC 2.7.7.7]
* NGK_0767: putative DNA polymerase III subunit [K02342; EC 2.7.7.7]
* NGK_0823: putative DNA polymerase III, epsilon chain [K02342; EC 2.7.7.7]
* NGK_0284: HolC [K02339; EC 2.7.7.7]
* NGK_1698: primosome assembly protein PriA [K04066; EC 5.6.2.4]
* NGK_1339: putative primosomal replication protein n [K02686]

Name of this pathway: Homologous recombination - Neisseria gonorrhoeae NCCP11945
KEGG pathway ngk03440
Class: Genetic Information Processing > Replication and repair

Homologous recombination (HR) is essential for the accurate repair of DNA double-strand breaks (DSBs), potentially lethal lesions. HR takes place in the late S-G2 phase of the cell cycle and involves the generation of a single-stranded region of DNA, followed by strand invasion, formation of a Holliday junction, DNA synthesis using the intact strand as a template, branch migration and resolution. It is investigated that RecA/Rad51 family proteins play a central role. The breast cancer susceptibility protein Brca2 and the RecQ helicase BLM (Bloom syndrome mutated) are tumor suppressors that maintain genome integrity, at least in part, through HR.
